Target: Aco1
Organism: Mus musculus (translated from human by orthology)
Identifier: P28271
Protein name: Cytoplasmic aconitate hydratase

Regulation collected from pathway and interaction resources:
1. Prkca inhibits Aco1 [BEL-Large-Corpus, HPRD, NetworKIN, PhosphoNetworks, PhosphoSite, SIGNOR, iPTMnet, phosphoELM; PMID 15263083, 16424901, 17570479, 8262977, 15212693, 15636585]
2. Signalling regulators without a cited paper, each activates Aco1: Npr2 [Wang]
3. Stat5a (Signal transducer and activator of transcription 5A) induces transcription of Aco1 [ExTRI, NTNU.Curated; PMID 16886906, 21359952]
4. Ar (Androgen receptor) regulates transcription of Aco1 [HTRIdb; PMID 20610535]
5. Mtf1 (Metal regulatory transcription factor 1) induces transcription of Aco1 [TRRUST, DoRothEA confidence D; PMID 16886906]
6. Nr3c1 (Glucocorticoid receptor) induces transcription of Aco1 [ExTRI, NTNU.Curated; PMID 21359952]
7. Sp1 induces transcription of Aco1 [ExTRI, NTNU.Curated, TRRUST, DoRothEA confidence D; PMID 16886906]
8. Phosphorylation at Ser138 by Prkca [BEL-Large-Corpus, HPRD, KEA, PhosphoSite, phosphoELM; PMID 16424901, 17570479, 8262977, 15212693]
9. Phosphorylation at Ser711 by Prkca [BEL-Large-Corpus, HPRD, KEA, PhosphoNetworks, PhosphoSite, SIGNOR, phosphoELM; PMID 15263083, 17570479, 8262977, 15212693, 15636585]; Prkca [SIGNOR; PMID 15636585]